SRR22360834_bin.10 (ParkinsonLab/Chicken_microbiome): glucose and glucose-1-phosphate degradation
Organism: Candidatus Heritagella intestinalis
5 reactions and 1 gene.

- Glucose-1-phosphate <=> D-glucose-6-phosphate in the cytosol. alpha-D-Glucose 1-phosphate 1,6-phosphomutase (EC 5.4.2.2, 2.7.5.1), encoded by k141_26494_2805_4148. KEGG R08639; MetaNetX MNXR102548.
- Ribose 1-phosphate <=> ribose-5-phosphate in the cytosol. D-Ribose 1,5-phosphomutase (EC 5.4.2.2, 2.7.5.1), encoded by k141_26494_2805_4148. MetaNetX MNXR106810.
- alpha-D-Hexose 1-phosphate <=> alpha-D-Hexose 6-phosphate in the cytosol. alpha-D-Hexose 1-phosphate 1,6-phosphomutase (EC 5.4.2.2, 2.7.5.1), encoded by k141_26494_2805_4148. KEGG R03319; MetaNetX MNXR108091.
- Glucose-1-phosphate <=> beta-D-Glucose 6-phosphate in the cytosol. alpha-D-glucose 1,6-phosphomutase (EC 5.4.2.2, 2.7.5.1), encoded by k141_26494_2805_4148.
- Ribose 1-phosphate <=> alpha-D-Ribose 5-phosphate in the cytosol. D-Ribose 1,5-phosphomutase (EC 5.4.2.2, 2.7.5.1), encoded by k141_26494_2805_4148.